Pathway: Cyanoamino acid metabolism - Lactobacillus acidophilus La-14
KEGG pathway lad00460
Organism: Lactobacillus acidophilus La-14 (Prokaryotes > Bacteria > Bacilli > Lactobacillus)
Genes are placed on KEGG's reference pathway by orthology. The organism may not use every step.
Class: Metabolism > Metabolism of other amino acids

Reactions:
  L-Aspartate => L-Asparagine. ATP + L-Aspartate + Ammonia <=> AMP + Diphosphate + L-Asparagine (R00483, EC 6.3.1.1). Catalysed by aspartate--ammonia ligase: LA14_1888.
  L-Asparagine => L-Aspartate. L-Asparagine + H2O <=> L-Aspartate + Ammonia (R00485, EC 3.5.1.1). Catalysed by L-asparaginase: LA14_1688.
  Glycine <=> L-Serine. 5,10-Methylenetetrahydrofolate + Glycine + H2O <=> Tetrahydrofolate + L-Serine (R00945, EC 2.1.2.1). Catalysed by glycine hydroxymethyltransferase: LA14_0254.
